# Aldosterone synthesis and secretion - Muntiacus reevesi (Reeves' muntjac)
KEGG pathway mree04925
Organism: Muntiacus reevesi (Reeves' muntjac) (Eukaryotes > Animals > Mammals > Artiodactyla)
Derived from the reference map by orthology, which does not show that the pathway is active here.
Class: Organismal Systems > Endocrine system

Aldosterone is a steroid hormone synthesized in and secreted from the outer layer of the adrenal cortex, the zona glomerulosa. Aldosterone plays an important role in the regulation of systemic blood pressure through the absorption of sodium and water. Angiotensin II (Ang II), potassium (K+) and adrenocorticotropin (ACTH) are the main extracellular stimuli which regulate aldosterone secretion. These physiological agonists all converge on two major intracellular signaling pathways: calcium (Ca2+) mobilization and an increase in cAMP production. The increase in cytosolic calcium levels activates calcium/calmodulin- dependent protein kinases (CaMK), and the increased cAMP levels stimulate the activity of cAMP-dependent protein kinase, or protein kinase A (PKA). The activated CaMK, and possibly PKA, activates transcription factors (NURR1 and NGF1B, CREB) to induce StAR and CYP11B2 expression, the early and late rate- limiting steps in aldosterone biosynthesis, respectively, thereby stimulating aldosterone secretion.

## Interactions and regulation (reference wiring, genes placed by orthology)
AGT activates AGTR1.
AGTR1 activates GNA11/136148660 [GNAQ].
GNA11/136148660 [GNAQ] activates PLCB1 group (PLCB1, PLCB4, PLCB3, PLCB2).
PLCB1 group activates D-myo-Inositol 1,4,5-trisphosphate and Diacylglycerol.
PLCB1 group indirectly inhibits KCNK3/KCNK9.
D-myo-Inositol 1,4,5-trisphosphate activates ITPR1/ITPR2/ITPR3.
Diacylglycerol activates PRKCA group (PRKCA, PRKCB, PRKCG, PRKCE).
PRKCA group acts indirectly on PRKD1/PRKD2/PRKD3 (phosphorylation).
PRKD1/PRKD2/PRKD3 activates the complex of ATF1 + CREB1 group (CREB1, ATF2, ATF4, CREB3, CREB3L4, CREB3L3, CREB3L2, CREB3L1, CREB5, ATF6B) by phosphorylation.
Calcium cation activates CALM3 group (CALM3, CALM2, CALML6, CALML4, CALM1, 136145676 [CALM], 136158488 [CALM], 136160686 [CALM]).
CALM3 group activates CAMK1D group (CAMK1D, CAMK1, CAMK1G, CAMK2D, CAMK2A, CAMK2G, CAMK2B, CAMK4).
CAMK1D group activates the complex of ATF1 + CREB1 group by phosphorylation.
NR4A2 induces expression of STAR.
NR4A1 induces expression of STAR.
CREB1 group induces expression of STAR.
POMC is linked to MC2R (relation type not given).
MC2R activates GNAS/136159457 [GNAS].
GNAS/136159457 [GNAS] activates ADCY1 group (ADCY1, ADCY2, ADCY3, ADCY4, ADCY5, ADCY6, ADCY7, ADCY8, ADCY9).
ADCY1 group activates 3',5'-Cyclic AMP.
3',5'-Cyclic AMP activates PRKACB/PRKACA.
PRKACB/PRKACA activates the complex of ATF1 + CREB1 group by phosphorylation.
NPPA activates NPR1.
NPR1 activates 3',5'-Cyclic GMP.
3',5'-Cyclic GMP activates PDE2A.

## Genes
136146916: 3beta-hydroxy-Delta5-steroid dehydrogenase / steroid Delta-isomerase [K00070; EC 1.1.1.145, 5.3.3.1]
CYP11A1 (136147391): cholesterol monooxygenase (side-chain-cleaving) [K00498; EC 1.14.15.6]
CYP21A2 (136151554): steroid 21-monooxygenase [K00513; EC 1.14.14.16]
ATP1A1 (136147084): (RefSeq) sodium/potassium-transporting ATPase subunit alpha-1 [K01539; EC 7.2.2.13]
ATP1A3 (136157507): (RefSeq) sodium/potassium-transporting ATPase subunit alpha-3 [K01539; EC 7.2.2.13]
136176907: sodium/potassium-transporting ATPase subunit alpha-2 [K01539; EC 7.2.2.13]
ATP1A4 (136176912): (RefSeq) sodium/potassium-transporting ATPase subunit alpha-4 [K01539; EC 7.2.2.13]
ATP1B2 (136149096): sodium/potassium-transporting ATPase subunit beta [K01540]
ATP1B4 (136154154): sodium/potassium-transporting ATPase subunit beta [K01540]
ATP1B1 (136168335): sodium/potassium-transporting ATPase subunit beta [K01540]
ATP1B3 (136173267): sodium/potassium-transporting ATPase subunit beta [K01540]
136145676: calmodulin-1-like [K02183]
136158488: calmodulin-like [K02183]
136160686: calmodulin-1-like [K02183]
CALM3 (136161478): (RefSeq) calmodulin-3 [K02183]
CALM2 (136164408): (RefSeq) calmodulin-2 isoform X1 [K02183]
CALML6 (136169377): (RefSeq) LOW QUALITY PROTEIN: calmodulin-like protein 6 [K02183]
CALML4 (136171819): (RefSeq) calmodulin-like protein 4 [K02183]
CALM1 (136172483): (RefSeq) calmodulin-1 isoform X1 [K02183]
PRKCA (136150080): classical protein kinase C alpha type [K02677; EC 2.7.11.13]
AGTR1 (136173129): angiotensin II receptor type 1 [K04166]
MC2R (136167897): melanocortin 2 receptor [K04200]
PRKACB (136149744): protein kinase A [K04345; EC 2.7.11.11]
PRKACA (136155647): protein kinase A [K04345; EC 2.7.11.11]
ATF4 (136174284): cyclic AMP-dependent transcription factor ATF-4 [K04374]
ATF2 (136165395): cyclic AMP-dependent transcription factor ATF-2 [K04450]
NR4A1 (136167111): nuclear receptor subfamily 4 group A member 1 [K04465]
CAMK2D (136147825): calcium/calmodulin-dependent protein kinase (CaM kinase) II [K04515; EC 2.7.11.17]
CAMK2A (136156276): calcium/calmodulin-dependent protein kinase (CaM kinase) II [K04515; EC 2.7.11.17]
CAMK2G (136159879): calcium/calmodulin-dependent protein kinase (CaM kinase) II [K04515; EC 2.7.11.17]
CAMK2B (136170272): calcium/calmodulin-dependent protein kinase (CaM kinase) II [K04515; EC 2.7.11.17]
GNAS (136159455): (RefSeq) guanine nucleotide-binding protein G(s) subunit alpha isoforms XLas isoform X1 [K04632]
136159457: neuroendocrine secretory protein 55 [K04632]
136148660: guanine nucleotide-binding protein G(q) subunit alpha [K04634]
GNA11 (136155883): (RefSeq) guanine nucleotide-binding protein subunit alpha-11 [K04635]
CACNA1C (136173493): voltage-dependent calcium channel L type alpha-1C [K04850]
CACNA1D (136166740): voltage-dependent calcium channel L type alpha-1D [K04851]
CACNA1F (136153227): voltage-dependent calcium channel L type alpha-1F [K04853]
CACNA1G (136150272): voltage-dependent calcium channel T type alpha-1G [K04854]
CACNA1H (136160396): voltage-dependent calcium channel T type alpha-1H [K04855]
CACNA1I (136160346): voltage-dependent calcium channel T type alpha-1I [K04856]
CACNA1S (136168641): voltage-dependent calcium channel L type alpha-1S [K04857]
KCNK3 (136162751): potassium channel subfamily K member 3 [K04914]
KCNK9 (136145197): potassium channel subfamily K member 9 [K04919]
ITPR1 (136166665): inositol 1,4,5-triphosphate receptor type 1 [K04958]
ITPR2 (136171442): inositol 1,4,5-triphosphate receptor type 2 [K04959]
ITPR3 (136151886): inositol 1,4,5-triphosphate receptor type 3 [K04960]
KCNJ5 (136169265): potassium inwardly-rectifying channel subfamily J member 5 [K04999]
POMC (136162744): proopiomelanocortin [K05228]
ATP2B3 (136153876): P-type Ca2+ transporter type 2B [K05850; EC 7.2.2.10]
ATP2B2 (136166913): P-type Ca2+ transporter type 2B [K05850; EC 7.2.2.10]
ATP2B1 (136167041): P-type Ca2+ transporter type 2B [K05850; EC 7.2.2.10]
ATP2B4 (136169926): P-type Ca2+ transporter type 2B [K05850; EC 7.2.2.10]
PLCB1 (136159066): phosphatidylinositol phospholipase C, beta [K05858; EC 3.1.4.11]
PLCB4 (136159067): phosphatidylinositol phospholipase C, beta [K05858; EC 3.1.4.11]
PLCB3 (136169686): phosphatidylinositol phospholipase C, beta [K05858; EC 3.1.4.11]
PLCB2 (136171707): phosphatidylinositol phospholipase C, beta [K05858; EC 3.1.4.11]
CAMK4 (136169176): calcium/calmodulin-dependent protein kinase IV [K05869; EC 2.7.11.17]
CREB1 (136164963): cyclic AMP-responsive element-binding protein 1 [K05870]
PRKD1 (136147026): protein kinase D [K06070; EC 2.7.11.13]
PRKD2 (136161480): protein kinase D [K06070; EC 2.7.11.13]
PRKD3 (136164461): protein kinase D [K06070; EC 2.7.11.13]
LIPE (136161378): hormone-sensitive lipase [K07188; EC 3.1.1.79]
ADCY1 (136170758): adenylate cyclase 1 [K08041; EC 4.6.1.1]
ADCY2 (136146346): adenylate cyclase 2 [K08042; EC 4.6.1.1]
ADCY3 (136163880): adenylate cyclase 3 [K08043; EC 4.6.1.1]
ADCY4 (136171924): adenylate cyclase 4 [K08044; EC 4.6.1.1]
ADCY5 (136173235): adenylate cyclase 5 [K08045; EC 4.6.1.1]
ADCY6 (136167174): adenylate cyclase 6 [K08046; EC 4.6.1.1]
ADCY7 (136160968): adenylate cyclase 7 [K08047; EC 4.6.1.1]
ADCY8 (136144946): adenylate cyclase 8 [K08048; EC 4.6.1.1]
ADCY9 (136160490): adenylate cyclase 9 [K08049; EC 4.6.1.1]
NR4A2 (136165316): nuclear receptor subfamily 4 group A member 2 [K08558]
CAMK1D (136159144): calcium/calmodulin-dependent protein kinase I [K08794; EC 2.7.11.17]
CAMK1 (136166642): calcium/calmodulin-dependent protein kinase I [K08794; EC 2.7.11.17]
CAMK1G (136169475): calcium/calmodulin-dependent protein kinase I [K08794; EC 2.7.11.17]
CREB5 (136170738): cyclic AMP-responsive element-binding protein 5 [K09047]
CREB3 (136148690): cyclic AMP-responsive element-binding protein 3 [K09048]
CREB3L4 (136161469): cyclic AMP-responsive element-binding protein 3 [K09048]
CREB3L3 (136166842): cyclic AMP-responsive element-binding protein 3 [K09048]
CREB3L2 (136170685): cyclic AMP-responsive element-binding protein 3 [K09048]
CREB3L1 (136174151): cyclic AMP-responsive element-binding protein 3 [K09048]
ATF6B (136151677): cyclic AMP-dependent transcription factor ATF-6 beta [K09049]
ATF1 (136167137): activating transcription factor 1 [K09053]
AGT (136159772): angiotensinogen [K09821]
NPR1 (136145509): atrial natriuretic peptide receptor 1 [K12323; EC 4.6.1.2]
NPPA (136169367): natriuretic peptide A [K12334]
LDLR (136155747): low-density lipoprotein receptor [K12473]
DAGLB (136160296): sn1-specific diacylglycerol lipase [K13806; EC 3.1.1.116]
DAGLA (136169610): sn1-specific diacylglycerol lipase [K13806; EC 3.1.1.116]
SCARB1 (136145560): (RefSeq) scavenger receptor class B member 1 isoform X1 [K13885]
136145526: calcium release-activated calcium channel protein 1 [K16056]
STAR (136176423): steroidogenic acute regulatory protein, mitochondrial [K16931]
PRKCE (136164419): novel protein kinase C epsilon type [K18050; EC 2.7.11.13]
PDE2A (136174499): cGMP-dependent 3',5'-cyclic phosphodiesterase [K18283; EC 3.1.4.17]
PRKCB (136157384): classical protein kinase C beta type [K19662; EC 2.7.11.13]
PRKCG (136158932): classical protein kinase C gamma type [K19663; EC 2.7.11.13]
